A KEGG organism pathway
Organism: Sphingomonas nostoxanthinifaciens (Prokaryotes > Bacteria > Alphaproteobacteria > Sphingomonas)
Derived from the reference map by orthology, which does not show that the pathway is active here.
Only part of this genome's gene assignments is listed here.

[Reaction sequence 1 (genes listed for only part of it)]
1. Glycine + NAD+ => ADP-5-ethyl-4-methylthiazole-2-carboxylate. Reaction R12026.
2. ADP-5-ethyl-4-methylthiazole-2-carboxylate => 2-(2-Carboxy-4-methylthiazol-5-yl)ethyl phosphate. Reaction R10711.
3. New starting compound: Aminoimidazole ribotide => 4-Amino-2-methyl-5-(phosphooxymethyl)pyrimidine. Aminoimidazole ribotide + S-Adenosyl-L-methionine <=> 4-Amino-2-methyl-5-(phosphooxymethyl)pyrimidine + 5'-Deoxyadenosine + L-Methionine + Formate + CO (R03472, EC 4.1.99.17). Catalysed by phosphomethylpyrimidine synthase: thiC (K8P63_19160).
4. 4-Amino-2-methyl-5-(phosphooxymethyl)pyrimidine => 4-Amino-5-hydroxymethyl-2-methylpyrimidine diphosphate. ATP + 4-Amino-2-methyl-5-(phosphooxymethyl)pyrimidine <=> ADP + 4-Amino-5-hydroxymethyl-2-methylpyrimidine diphosphate (R04509, EC 2.7.4.7). Catalysed by hydroxymethylpyrimidine/phosphomethylpyrimidine kinase: thiD (K8P63_13225).
5. 4-Amino-5-hydroxymethyl-2-methylpyrimidine diphosphate + 2-(2-Carboxy-4-methylthiazol-5-yl)ethyl phosphate => Thiamin monophosphate. Reaction R10712.
6. Thiamin monophosphate => Thiamin diphosphate. ATP + Thiamin monophosphate <=> ADP + Thiamin diphosphate (R00617, EC 2.7.4.16). Catalysed by thiamine-monophosphate kinase: thiL (K8P63_01860).

[Further reactions]
1-Deoxy-D-xylulose 5-phosphate + Iminoglycine + Thiocarboxy-[sulfur-carrier protein] => 2-[(2R,5Z)-2-Carboxy-4-methylthiazol-5(2H)-ylidene]ethyl phosphate. 1-Deoxy-D-xylulose 5-phosphate + Iminoglycine + Thiocarboxy-[sulfur-carrier protein] <=> 2-[(2R,5Z)-2-Carboxy-4-methylthiazol-5(2H)-ylidene]ethyl phosphate + Sulfur-carrier protein + 2 H2O (R10247, EC 2.8.1.10). Catalysed by thiazole synthase: thiS (K8P63_02470).
4-Amino-5-hydroxymethyl-2-methylpyrimidine => 4-Amino-2-methyl-5-(phosphooxymethyl)pyrimidine. ATP + 4-Amino-5-hydroxymethyl-2-methylpyrimidine <=> ADP + 4-Amino-2-methyl-5-(phosphooxymethyl)pyrimidine (R03471, EC 2.7.1.49). Catalysed by hydroxymethylpyrimidine/phosphomethylpyrimidine kinase: thiD.
Thiamin diphosphate => Thiamin triphosphate. Thiamin diphosphate + ADP <=> Thiamin triphosphate + AMP (R11319, EC 2.7.4.3). Catalysed by adenylate kinase: K8P63_19285.
D-Glyceraldehyde 3-phosphate + Pyruvate => 1-Deoxy-D-xylulose 5-phosphate. Pyruvate + D-Glyceraldehyde 3-phosphate <=> 1-Deoxy-D-xylulose 5-phosphate + CO2 (R05636, EC 2.2.1.7). Catalysed by 1-deoxy-D-xylulose-5-phosphate synthase: dxs (K8P63_14605).

This pathway is Thiamine metabolism - Sphingomonas nostoxanthinifaciens.
KEGG pathway snos00730
Class: Metabolism > Metabolism of cofactors and vitamins
